Protein lipoylation via exogenous pathway in Rhizoctonia solani 123E

Class: Protein modification. Proteins placed by automatic annotation (unreviewed entries).

Sub-pathway: protein N(6)-(lipoyl)lysine from lipoate
Step 1 of 2: lipoate--protein ligase (EC 6.3.1.20). Genes: V565_143610 (A0A074RLX1)
  L-lysyl-[lipoyl-carrier protein] + (R)-lipoate + ATP = N(6)-[(R)-lipoyl]-L-lysyl-[lipoyl-carrier protein] + AMP + diphosphate + H(+) [RHEA:49288]
